A KEGG organism pathway
Organism: Baekduia alba (Prokaryotes > Bacteria > Actinomycetota > Baekduia)
The steps and any description are KEGG's general ones. This genome's genes are matched to them by orthology.

## Genes
- rpoB (DSM104299_04893): DNA-directed RNA polymerase subunit beta [K03043; EC 2.7.7.6]
- rpoC (DSM104299_04892): DNA-directed RNA polymerase subunit beta' [K03046; EC 2.7.7.6]
- rpoA (DSM104299_04846): DNA-directed RNA polymerase subunit alpha [K03040; EC 2.7.7.6]
- rpoZ (DSM104299_02971): DNA-directed RNA polymerase subunit omega [K03060; EC 2.7.7.6]

Name of this pathway: RNA polymerase - Baekduia alba
KEGG pathway bala03020
Class: Genetic Information Processing > Transcription
